Triacylglycerol biosynthesis in Phytophthora megakarya

Class: Glycerolipid metabolism. Proteins placed by automatic annotation (unreviewed entries).

Member: diacylglycerol O-acyltransferase (EC 2.3.1.20); long-chain-alcohol O-fatty-acyltransferase (EC 2.3.1.75). Genes: PHMEG_0006897 (A0A225WPA6)
  an acyl-CoA + a 1,2-diacyl-sn-glycerol = a triacyl-sn-glycerol + CoA [RHEA:10868]
  a long chain fatty alcohol + a fatty acyl-CoA = a long-chain alcohol wax ester + CoA [RHEA:38443]
